Glycine biosynthesis in Novipirellula herctigrandis

Class: Amino-acid biosynthesis. Proteins placed by automatic annotation (unreviewed entries).

Sub-pathway: glycine from L-serine
Step 1 of 1: glycine hydroxymethyltransferase (EC 2.1.2.1). Genes: glyA (CA13_56140, A0A5C5ZAA1)
  (6R)-5,10-methylene-5,6,7,8-tetrahydrofolate + glycine + H2O = (6S)-5,6,7,8-tetrahydrofolate + L-serine [RHEA:15481]
